# C5-Branched dibasic acid metabolism - Psychrobacillus psychrodurans
KEGG pathway ppsn00660
Organism: Psychrobacillus psychrodurans (Prokaryotes > Bacteria > Bacilli > Psychrobacillus)
The steps and any description are KEGG's general ones. This genome's genes are matched to them by orthology.
Class: Metabolism > Carbohydrate metabolism

Isoleucine biosynthesis, pyruvate => 2-oxobutanoate (module M00535, partly present):
1. Pyruvate => (R)-2-Methylmalate. Reaction R07399. No gene is listed for this step.
2. (R)-2-Methylmalate <=> 2-Methylmaleate. (R)-2-Methylmalate <=> 2-Methylmaleate + H2O (R03896, EC 4.2.1.35). Catalysed by 3-isopropylmalate/(R)-2-methylmalate dehydratase large subunit: leuC (ACQCPR_04940); 3-isopropylmalate/(R)-2-methylmalate dehydratase small subunit: leuD (ACQCPR_04945).
3. 2-Methylmaleate <=> D-erythro-3-Methylmalate. 2-Methylmaleate + H2O <=> D-erythro-3-Methylmalate (R03898, EC 4.2.1.35). Catalysed by 3-isopropylmalate/(R)-2-methylmalate dehydratase large subunit: leuC; 3-isopropylmalate/(R)-2-methylmalate dehydratase small subunit: leuD.
4. D-erythro-3-Methylmalate <=> 2-Oxobutanoate. 2-Oxobutanoate + CO2 + NADH + H+ <=> D-erythro-3-Methylmalate + NAD+ (R00994, EC 1.1.1.85). Catalysed by 3-isopropylmalate dehydrogenase: leuB (ACQCPR_04935).

Further reactions:
  Pyruvate => (S)-2-Acetolactate. (S)-2-Acetolactate + CO2 <=> 2 Pyruvate (R00226, EC 2.2.1.6). Catalysed by acetolactate synthase I/II/III large subunit: ACQCPR_04045, ilvB (ACQCPR_04915); acetolactate synthase I/III small subunit: ilvN (ACQCPR_04920).
  Itaconate <=> Itaconyl-CoA. ATP + Itaconate + CoA <=> ADP + Orthophosphate + Itaconyl-CoA (R02404, EC 6.2.1.5). Catalysed by succinyl-CoA synthetase alpha subunit: sucD (ACQCPR_06405); succinyl-CoA synthetase beta subunit: sucC (ACQCPR_06400).
